AGORA2 Bifidobacterium longum ERR2230133: Reactions with no subsystem
Organism: Bifidobacterium longum ERR2230133
3 reactions and 6 genes.

1. ATP synthase (four protons for one ATP), EC 3.6.3.14
   ADP [cytosol] + 4 H+ [extracellular space] + phosphate [cytosol] => ATP [cytosol] + H2O [cytosol] + 3 H+ [cytosol]
   Genes: ERR2230133.contigs.RAST.CDS.1531 and ERR2230133.contigs.RAST.CDS.1532 and unknown gene and ERR2230133.contigs.RAST.CDS.1534 and unknown gene and ERR2230133.contigs.RAST.CDS.1533 and unknown gene and ERR2230133.contigs.RAST.CDS.1535 and unknown gene
   MetaNetX MNXR81785

2. ferredoxin oxidoreductase, EC 1.18.1.2
   Reduced ferredoxin + NADP+ <=> Oxidized ferredoxin + H+ + NADPH  (cytosol)
   Genes: ERR2230133.contigs.RAST.CDS.1859
   MetaNetX MNXR2293

3. bio1
   0.0030965 10-Formyltetrahydrofolate + 0.0030965 2-Demethylmenaquinone 8 + 0.0030965 5-Methyltetrahydrofolate + 0.0030965 acyl carrier protein + 0.025011 Peptidoglycan polymer (n subunits) + 0.0030965 Adenosylcobalamin + 0.42793 L-alanine + 0.0030965 S-Adenosyl-L-methionine + 0.2467 L-arginine + 0.20083 L-asparagine + 0.20083 L-aspartate + 40.1102 ATP + 0.0030965 calcium(2+) + 0.0030965 Chloride + 0.010648 cardiolipin (tetraoctadecanoyl, n-C18:0) + 0.010648 cardiolipin (14-methyl-hexadecanoyl, anteiso-C17) + 0.010648 cardiolipin (15-methyl-hexadecanoyl, iso-C17) + 0.0030965 CoA + 0.0030965 Co2+ + 0.084104 CTP + 0.0030965 Cu2+ + 0.076147 L-cysteine + 0.012841 dATP + 0.019197 dCTP + 0.019197 dGTP + DNA replication + 0.012841 dTTP + 0.0030965 FAD + 0.0030965 Fe2+ + 0.0030965 Fe3+ + 0.21909 L-glutamine + 0.21909 L-glutamate + 0.50987 Glycine + 0.001806 glycerol teichoic acid (n=45), linked, unsubstituted + 0.001806 glycerol teichoic acid (n=45), linked, D-ala substituted + 0.001806 glycerol teichoic acid (n=45), linked, glucose substituted + 0.0030965 Reduced glutathione + 0.13541 GTP + 35.5403 H2O + 0.079264 L-histidine + 0.2418 L-isoleucine + 0.0030965 potassium + 0.37539 L-leucine + 0.28544 L-lysine + 0.1278 L-methionine + 0.0030965 magnesium + 0.0030965 Mn2+ + 0.0030965 Menaquinone 8 + 0.0030965 NAD+ + 0.0030965 NADP+ + 0.010648 phosphatidylethanolamine (dioctadecanoyl, n-C18:0) + 0.010648 Phosphatidylethanolamine (14-methyl-hexadecanoyl, anteiso-C17) + 0.010648 Phosphatidylethanolamine (15-methyl-hexadecanoyl, iso-C17) + 0.010648 Phosphatidylglycerol (dioctadecanoyl, n-C18:0) + 0.010648 Phosphatidylglycerol (14-methyl-hexadecanoyl, anteiso-C17) + 0.010648 Phosphatidylglycerol (15-methyl-hexadecanoyl, iso-C17) + 0.15452 L-phenylalanine + 0.0030965 Protoheme + 0.18435 L-proline + Protein biosynthesis + 0.0030965 Putrescine + 0.0030965 Pyridoxal 5-phosphate + 0.0030965 Ubiquinone-8 + 0.0030965 Riboflavin + RNA transcription + 0.17946 L-serine + 0.0030965 Siroheme + 0.0030965 sulfate + 0.0030965 Spermidine + 0.001885 minor teichoic acid (acetylgalactosamine glucose phosphate, n=30) + 0.0030965 5,6,7,8-Tetrahydrofolate + 0.0030965 Thiamine diphosphate + 0.21107 L-threonine + 0.047202 L-tryptophan + 0.12068 L-tyrosine + 0.025011 Undecaprenyl diphosphate + 0.090832 UTP + 0.35223 L-valine + 0.0030965 Zinc => 0.025011 Peptidoglycan polymer (n-1 subunits) + 40 ADP + 0.0030965 apoprotein + Produced biomass + 0.0030965 Cobinamide + 0.0030965 5,6-Dimethylbenzimidazole + 40 H+ + 39.9969 phosphate + 0.48459 Diphosphate  (cytosol)